Pyrroloquinoline quinone biosynthesis in Cupriavidus phytorum

Class: Cofactor biosynthesis. Proteins placed by automatic annotation (unreviewed entries).

Member: pyrroloquinoline-quinone synthase (EC 1.3.3.11). Genes: pqqC (C7416_11180, A0A2W7NS13)
  6-(2-amino-2-carboxyethyl)-7,8-dioxo-1,2,3,4,7,8-hexahydroquinoline-2,4-dicarboxylate + 3 O2 = pyrroloquinoline quinone + 2 H2O2 + 2 H2O + H(+) [RHEA:10692]
Member: PqqA peptide cyclase (EC 1.21.98.4). Genes: pqqE (C7416_11178, A0A2W7NQH4)
  [PQQ precursor protein] + S-adenosyl-L-methionine = E-Y cross-linked-[PQQ precursor protein] + 5'-deoxyadenosine + L-methionine + H(+) [RHEA:56836]
Other members. Genes: C7416_11179 (A0A1C3V715), pqqA (C7416_11182, A0A1C3V774), pqqB (C7416_11181, A0A2W7NQL2)
